L-kynurenine degradation in Cochlearius cochlearius

Class: Amino-acid degradation. Proteins placed by automatic annotation (unreviewed entries).

Sub-pathway: kynurenate from L-kynurenine
Step 1 of 2: kynurenine--oxoglutarate transaminase (EC 2.6.1.7); cysteine-S-conjugate beta-lyase (EC 4.4.1.13); kynurenine--glyoxylate transaminase (EC 2.6.1.63). Genes: Kyat3 (COCCOC_R07635, A0A7K8P710)
  L-kynurenine + 2-oxoglutarate = kynurenate + L-glutamate + H2O [RHEA:65560]
  an S-substituted L-cysteine + H2O = a thiol + pyruvate + NH4(+) [RHEA:18121]
  L-kynurenine + glyoxylate = kynurenate + glycine + H2O [RHEA:65896]
  3-hydroxy-L-kynurenine + glyoxylate = xanthurenate + glycine + H2O [RHEA:65900]
